Tetrahydrofolylpolyglutamate biosynthesis in Botrytis hyacinthi

Class: Cofactor biosynthesis. Proteins placed by automatic annotation (unreviewed entries).

Member: tetrahydrofolate synthase (EC 6.3.2.17). Genes: BHYA_0290g00030 (A0A4Z1G720), BHYA_0290g00040 (A0A4Z1G761), BHYA_0309g00050 (A0A4Z1GFA3), BHYA_0036g00230 (A0A4Z1GZI3)
  (6S)-5,6,7,8-tetrahydrofolyl-(gamma-L-Glu)(n) + L-glutamate + ATP = (6S)-5,6,7,8-tetrahydrofolyl-(gamma-L-Glu)(n+1) + ADP + phosphate + H(+) [RHEA:10580]
Member: dihydrofolate synthase (EC 6.3.2.12). Genes: BHYA_0353g00030 (A0A4Z1GDP1)
  7,8-dihydropteroate + L-glutamate + ATP = 7,8-dihydrofolate + ADP + phosphate + H(+) [RHEA:23584]
